Disease: CEREBELLAR DYSFUNCTION, IMPAIRED INTELLECTUAL DEVELOPMENT, AND HYPOGONADOTROPIC HYPOGONADISM
Species: Mus musculus
Database: Rat Genome Database disease ontology annotations
Description: This disease is characterized by delayed motor development, ataxia, severe progressive scoliosis, moderate to severe intellectual disability, and delayed sexual development.
Identifier: DOID:9003751
Synonyms: CDIDHH
Parent terms: is a scoliosis; is a intellectual disability; is a Developmental Disabilities
Evidence codes: ISO sequence orthology

Genes annotated directly (1):
- Prdm13 (PR domain containing 13): ISO from OMIM; ISO from ClinVar PMID:25741868
